Membrane Lipid Metabolism in Geodermatophilus obscurus DSM 43160
Subsystem of EMBL GEMs Geodermatophilus obscurus DSM 43160, a genome-scale metabolic model of Geodermatophilus obscurus DSM 43160. It holds 51 reactions and 35 genes.
The model file names no subsystems; reactions are grouped by the subsystem or pathway that their identifiers have in BiGG, VMH, KEGG or MetaCyc, so a group may be only a fragment of its pathway.

1. Acyl-CoA dehydrogenase (butanoyl-CoA), EC 1.3.99.3
   Butanoyl-CoA + FAD <=> Crotonoyl-CoA + FADH2  (cytosol)
   Genes: WP_012947551.1 or WP_012948297.1 or WP_012948488.1 or WP_012949773.1 or WP_012950647.1

2. 3-hydroxyacyl-CoA dehydratase (3-hydroxybutanoyl-CoA), EC 4.2.1.55
   (S)-3-Hydroxybutanoyl-CoA <=> Crotonoyl-CoA + H2O  (cytosol)
   Genes: WP_012947893.1 or WP_012948027.1 or WP_012948198.1 or WP_012949673.1 or WP_012949775.1 or WP_012950083.1 or WP_081448871.1

3. Acyl-CoA dehydrogenase (hexanoyl-CoA), EC 1.3.99.3
   FAD + Hexanoyl-CoA (n-C6:0CoA) <=> FADH2 + Trans-Hex-2-enoyl-CoA  (cytosol)
   Genes: WP_012947551.1 or WP_012948297.1 or WP_012948488.1 or WP_012949773.1 or WP_012950647.1

4. 3-hydroxyacyl-CoA dehydratase (3-hydroxyhexanoyl-CoA), EC 4.2.1.74
   (S)-3-Hydroxyhexanoyl-CoA <=> H2O + Trans-Hex-2-enoyl-CoA  (cytosol)
   Genes: WP_012947893.1 or WP_012948027.1 or WP_012948198.1 or WP_012949673.1 or WP_012949775.1 or WP_012950083.1 or WP_081448871.1

5. Acyl-CoA dehydrogenase (octanoyl-CoA), EC 1.3.99.3
   FAD + Octanoyl-CoA (n-C8:0CoA) <=> FADH2 + Trans-Oct-2-enoyl-CoA  (cytosol)
   Genes: WP_012947551.1 or WP_012948297.1 or WP_012949773.1 or WP_012950647.1

6. 3-hydroxyacyl-CoA dehydratase (3-hydroxyoctanoyl-CoA), EC 4.2.1.74
   (S)-3-Hydroxyoctanoyl-CoA <=> H2O + Trans-Oct-2-enoyl-CoA  (cytosol)
   Genes: WP_012947893.1 or WP_012948027.1 or WP_012948198.1 or WP_012949673.1 or WP_012949775.1 or WP_012950083.1 or WP_081448871.1

7. Acyl-CoA dehydrogenase (dodecanoyl-CoA), EC 1.3.99.3
   Dodecanoyl-CoA (n-C12:0CoA) + FAD => Trans-Dodec-2-enoyl-CoA + FADH2  (cytosol)
   Genes: WP_012947551.1 or WP_012948297.1 or WP_012949773.1 or WP_012950647.1

8. 3-hydroxyacyl-CoA dehydratase (3-hydroxydodecanoyl-CoA), EC 4.2.1.74
   (S)-3-Hydroxydodecanoyl-CoA <=> Trans-Dodec-2-enoyl-CoA + H2O  (cytosol)
   Genes: WP_012947893.1 or WP_012948027.1 or WP_012948198.1 or WP_012949673.1 or WP_012949775.1 or WP_012950083.1 or WP_081448871.1

9. Acyl-CoA dehydrogenase (tetradecanoyl-CoA), EC 1.3.99.3
   FAD + Tetradecanoyl-CoA (n-C14:0CoA) <=> FADH2 + Trans-Tetradec-2-enoyl-CoA  (cytosol)
   Genes: WP_012947551.1 or WP_012948297.1 or WP_012949773.1 or WP_012950647.1

10. 3-cis-2-trans-enoyl-CoA isomerase, EC 5.3.3.8
   Tetradecenoyl-CoA (n-C14:1CoA) <=> Trans-Tetradec-2-enoyl-CoA  (cytosol)
   Genes: WP_012947893.1 or WP_012948198.1 or WP_012949673.1 or WP_012949775.1 or WP_012950083.1 or WP_012950960.1 or WP_081448871.1

11. 3-hydroxyacyl-CoA dehydratase (3-hydroxytetradecanoyl-CoA), EC 4.2.1.74
   (S)-3-Hydroxytetradecanoyl-CoA <=> H2O + Trans-Tetradec-2-enoyl-CoA  (cytosol)
   Genes: WP_012947893.1 or WP_012948027.1 or WP_012948198.1 or WP_012949673.1 or WP_012949775.1 or WP_012950083.1 or WP_081448871.1

12. Acyl-CoA dehydrogenase (octadecanoyl-CoA)
   FAD + Stearoyl-CoA (n-C18:0CoA) <=> FADH2 + Trans-Octadec-2-enoyl-CoA  (cytosol)
   Genes: WP_012947551.1 or WP_012948297.1 or WP_012949773.1 or WP_012950647.1

13. 3-cis-2-trans-enoyl-CoA isomerase, EC 5.3.3.8
   Octadecenoyl-CoA (n-C18:1CoA) <=> Trans-Octadec-2-enoyl-CoA  (cytosol)
   Genes: WP_012947893.1 or WP_012948198.1 or WP_012949673.1 or WP_012949775.1 or WP_012950083.1 or WP_012950960.1 or WP_081448871.1

14. 3-hydroxyacyl-CoA dehydratase (3-hydroxyoctadecanoyl-CoA), EC 4.2.1.134
   (S)-3-Hydroxyoctadecanoyl-CoA <=> H2O + Trans-Octadec-2-enoyl-CoA  (cytosol)
   Genes: WP_012947893.1 or WP_012948027.1 or WP_012948198.1 or WP_012949673.1 or WP_012949775.1 or WP_012950083.1 or WP_081448871.1

15. 3-cis-2-trans-enoyl-CoA isomerase, EC 5.3.3.8
   Hexadecenoyl-CoA (n-C16:1CoA) <=> Trans-Hexadec-2-enoyl-CoA  (cytosol)
   Genes: WP_012947893.1 or WP_012948198.1 or WP_012949673.1 or WP_012949775.1 or WP_012950083.1 or WP_012950960.1 or WP_081448871.1

16. Acyl-CoA dehydrogenase (hexadecanoyl-CoA), EC 1.3.99.3
   FAD + Palmitoyl-CoA (n-C16:0CoA) <=> FADH2 + Trans-Hexadec-2-enoyl-CoA  (cytosol)
   Genes: WP_012947551.1 or WP_012948297.1 or WP_012949773.1 or WP_012950647.1

17. 3-hydroxyacyl-CoA dehydratase (3-hydroxyhexadecanoyl-CoA), EC 4.2.1.74
   (S)-3-Hydroxyhexadecanoyl-CoA <=> H2O + Trans-Hexadec-2-enoyl-CoA  (cytosol)
   Genes: WP_012947893.1 or WP_012948027.1 or WP_012948198.1 or WP_012949673.1 or WP_012949775.1 or WP_012950083.1 or WP_081448871.1

18. Acetyl-CoA C-acetyltransferase, EC 2.3.1.9
   2 Acetyl-CoA <=> Acetoacetyl-CoA + CoA  (cytosol)
   Genes: WP_012946548.1 or WP_012947132.1 or WP_012948028.1 or WP_012949825.1 or WP_012950100.1

19. 3-hydroxyacyl-CoA dehydrogenase (acetoacetyl-CoA), EC 1.1.1.35
   Acetoacetyl-CoA + H+ + NADH <=> (S)-3-Hydroxybutanoyl-CoA + NAD+  (cytosol)
   Genes: WP_012948027.1 or WP_012948054.1 or WP_012950107.1

20. 3-hydroxyacyl-CoA dehydrogenase (acetoacetyl-CoA), EC 1.1.1.35
   (S)-3-Hydroxybutanoyl-CoA + NAD+ => Acetoacetyl-CoA + H+ + NADH  (cytosol)
   Genes: WP_012948027.1 or WP_012950303.1 or WP_012950960.1

21. 3-ketoacyl-CoA thiolase, EC 2.3.1.9
   Acetoacetyl-CoA + CoA => 2 Acetyl-CoA  (cytosol)
   Genes: WP_012946548.1 or WP_012947132.1

22. Acetyl-CoA C-acyltransferase (butanoyl-CoA) (r), EC 2.3.1.9
   Acetyl-CoA + Butanoyl-CoA <=> 3-Oxohexanoyl-CoA + CoA  (cytosol)
   Genes: WP_012946548.1 or WP_012947132.1 or WP_012948028.1 or WP_012949825.1

23. 3-hydroxyacyl-CoA dehydrogenase (3-oxohexanoyl-CoA), EC 1.1.1.35
   3-Oxohexanoyl-CoA + H+ + NADH <=> (S)-3-Hydroxyhexanoyl-CoA + NAD+  (cytosol)
   Genes: WP_012948027.1 or WP_012948054.1 or WP_012950107.1

24. 3-hydroxyacyl-CoA dehydrogenase (3-oxohexanoyl-CoA), EC 1.1.1.35
   (S)-3-Hydroxyhexanoyl-CoA + NAD+ => 3-Oxohexanoyl-CoA + H+ + NADH  (cytosol)
   Genes: WP_012948027.1 or WP_012950303.1 or WP_012950960.1

25. Acetyl-CoA C-acyltransferase (hexanoyl-CoA) (r), EC 2.3.1.9
   Acetyl-CoA + Hexanoyl-CoA (n-C6:0CoA) <=> 3-Oxooctanoyl-CoA + CoA  (cytosol)
   Genes: WP_012946548.1 or WP_012947132.1 or WP_012948028.1 or WP_012949825.1

26. 3-hydroxyacyl-CoA dehydrogenase (3-oxooctanoyl-CoA), EC 1.1.1.35
   3-Oxooctanoyl-CoA + H+ + NADH <=> (S)-3-Hydroxyoctanoyl-CoA + NAD+  (cytosol)
   Genes: WP_012948027.1 or WP_012948054.1 or WP_012950107.1

27. 3-hydroxyacyl-CoA dehydrogenase (3-oxooctanoyl-CoA), EC 1.1.1.35
   (S)-3-Hydroxyoctanoyl-CoA + NAD+ => 3-Oxooctanoyl-CoA + H+ + NADH  (cytosol)
   Genes: WP_012948027.1 or WP_012950303.1 or WP_012950960.1

28. Acetyl-CoA C-acyltransferase (octanoyl-CoA) (r), EC 2.3.1.9
   Acetyl-CoA + Octanoyl-CoA (n-C8:0CoA) <=> 3-Oxodecanoyl-CoA + CoA  (cytosol)
   Genes: WP_012946548.1 or WP_012947132.1 or WP_012948028.1 or WP_012949825.1

29. 3-hydroxyacyl-CoA dehydrogenase (3-oxodecanoyl-CoA), EC 1.1.1.35
   3-Oxodecanoyl-CoA + H+ + NADH <=> (S)-3-Hydroxydecanoyl-CoA + NAD+  (cytosol)
   Genes: WP_012948027.1 or WP_012948054.1 or WP_012950107.1

30. 3-hydroxyacyl-CoA dehydratase (3-hydroxydecanoyl-CoA), EC 4.2.1.74
   (S)-3-Hydroxydecanoyl-CoA <=> Trans-Dec-2-enoyl-CoA + H2O  (cytosol)
   Genes: WP_012947893.1 or WP_012948027.1 or WP_012948198.1 or WP_012949673.1 or WP_012949775.1 or WP_012950083.1 or WP_081448871.1

31. Acyl-CoA dehydrogenase (decanoyl-CoA), EC 1.3.99.3
   Decanoyl-CoA (n-C10:0CoA) + FAD <=> Trans-Dec-2-enoyl-CoA + FADH2  (cytosol)
   Genes: WP_012947551.1 or WP_012948297.1 or WP_012949773.1 or WP_012950647.1

32. 3-hydroxyacyl-CoA dehydrogenase (3-oxodecanoyl-CoA), EC 1.1.1.35
   (S)-3-Hydroxydecanoyl-CoA + NAD+ => 3-Oxodecanoyl-CoA + H+ + NADH  (cytosol)
   Genes: WP_012948027.1 or WP_012950303.1 or WP_012950960.1

33. Acetyl-CoA C-acyltransferase (dodecanoyl-CoA) (r), EC 2.3.1.9
   Acetyl-CoA + Dodecanoyl-CoA (n-C12:0CoA) <=> 3-Oxotetradecanoyl-CoA + CoA  (cytosol)
   Genes: WP_012946548.1 or WP_012947132.1 or WP_012948028.1 or WP_012949825.1

34. 3-hydroxyacyl-CoA dehydrogenase (3-oxotetradecanoyl-CoA), EC 1.1.1.35
   3-Oxotetradecanoyl-CoA + H+ + NADH <=> (S)-3-Hydroxytetradecanoyl-CoA + NAD+  (cytosol)
   Genes: WP_012948027.1 or WP_012948054.1 or WP_012950107.1

35. 3-hydroxyacyl-CoA dehydrogenase (3-oxotetradecanoyl-CoA), EC 1.1.1.35
   (S)-3-Hydroxytetradecanoyl-CoA + NAD+ => 3-Oxotetradecanoyl-CoA + H+ + NADH  (cytosol)
   Genes: WP_012948027.1 or WP_012950303.1 or WP_012950960.1

36. Acetyl-CoA C-acyltransferase (tetradecanoyl-CoA) (r), EC 2.3.1.9
   Acetyl-CoA + Tetradecanoyl-CoA (n-C14:0CoA) <=> 3-Oxohexadecanoyl-CoA + CoA  (cytosol)
   Genes: WP_012946548.1 or WP_012947132.1 or WP_012948028.1 or WP_012949825.1

37. 3-hydroxyacyl-CoA dehydrogenase (3-oxohexadecanoyl-CoA), EC 1.1.1.35
   3-Oxohexadecanoyl-CoA + H+ + NADH <=> (S)-3-Hydroxyhexadecanoyl-CoA + NAD+  (cytosol)
   Genes: WP_012948027.1 or WP_012948054.1 or WP_012950107.1

38. 3-hydroxyacyl-CoA dehydrogenase (3-oxohexadecanoyl-CoA), EC 1.1.1.35
   (S)-3-Hydroxyhexadecanoyl-CoA + NAD+ => 3-Oxohexadecanoyl-CoA + H+ + NADH  (cytosol)
   Genes: WP_012948027.1 or WP_012950303.1 or WP_012950960.1

39. Acetyl-CoA acyltransferase (hexadecanoyl-CoA), (r)
   3-Oxooctadecanoyl-CoA + CoA <=> Acetyl-CoA + Palmitoyl-CoA (n-C16:0CoA)  (cytosol)
   Genes: WP_012946548.1 or WP_012947132.1 or WP_012948028.1 or WP_012949825.1

40. Acetyl-CoA carboxylase, EC 6.4.1.2
   Acetyl-CoA + ATP + Bicarbonate => ADP + H+ + Malonyl-CoA + Phosphate  (cytosol)
   Genes: (WP_012947082.1 and WP_012950345.1) or (WP_012946398.1 and WP_012946399.1 and WP_012946400.1)

41. Malonyl-CoA-ACP transacylase, EC 2.3.1.86
   Acyl carrier protein + Malonyl-CoA <=> CoA + Malonyl-[acyl-carrier protein]  (cytosol)
   Genes: WP_012946395.1 or WP_012949531.1 or (WP_012946395.1 and WP_012949533.1)

42. Beta-ketoacyl-ACP synthase, EC 2.3.1.86
   Acetyl-ACP + H+ + Malonyl-[acyl-carrier protein] => Acyl carrier protein + Acetoacetyl-ACP + CO2  (cytosol)
   Genes: WP_012946393.1 or WP_012948569.1 or WP_081449005.1 or (WP_012949534.1 and WP_081449005.1)

43. Acetyl-CoA ACP transacylase, EC 2.3.1.86
   Acyl carrier protein + Acetyl-CoA <=> Acetyl-ACP + CoA  (cytosol)
   Genes: WP_012946393.1 or WP_081449005.1 or (WP_012949533.1 and WP_081449005.1)

44. Beta-ketoacyl-ACP synthase (2), EC 2.3.1.180
   Acetyl-CoA + H+ + Malonyl-[acyl-carrier protein] => Acetoacetyl-ACP + CO2 + CoA  (cytosol)
   Genes: WP_012946393.1 or WP_081449005.1 or (WP_012949534.1 and WP_081449005.1)

45. 3-hydroxy-myristoyl-ACP synthesis
   Dodecanoyl-ACP (n-C12:0ACP) + 2 H+ + Malonyl-[acyl-carrier protein] + NADPH => (R)-3-Hydroxytetradecanoyl-[acyl-carrier protein] + Acyl carrier protein + CO2 + NADP+  (cytosol)
   Genes: (WP_012946393.1 and WP_012948528.1) or (WP_012947979.1 and WP_012949534.1 and WP_081449005.1) or (WP_012948528.1 and WP_012949534.1 and WP_081449005.1)

46. Malonyl-ACP decarboxylase, EC 4.1.1.87
   H+ + Malonyl-[acyl-carrier protein] => Acetyl-ACP + CO2  (cytosol)
   Genes: WP_012946393.1 or WP_012949534.1 or WP_081449005.1

47. Acetyl-CoA C-acyltransferase (decanoyl-CoA) (r), EC 2.3.1.9
   3-Oxododecanoyl-CoA + CoA => Acetyl-CoA + Decanoyl-CoA (n-C10:0CoA)  (cytosol)
   Genes: WP_012946548.1 or WP_012947132.1 or WP_012948028.1 or WP_012949825.1

48. 3-hydroxyacyl-CoA dehydrogenase (3-oxododecanoyl-CoA), EC 1.1.1.35
   3-Oxododecanoyl-CoA + H+ + NADH <=> (S)-3-Hydroxydodecanoyl-CoA + NAD+  (cytosol)
   Genes: WP_012948027.1 or WP_012948054.1 or WP_012950107.1

49. 3-hydroxyacyl-CoA dehydrogenase (3-oxododecanoyl-CoA), EC 1.1.1.35
   (S)-3-Hydroxydodecanoyl-CoA + NAD+ => 3-Oxododecanoyl-CoA + H+ + NADH  (cytosol)
   Genes: WP_012948027.1 or WP_012950303.1 or WP_012950960.1

50. 3-hydroxyacyl-CoA dehydrogenase (3-oxooctadecanoyl-CoA), peroxisomal, EC 1.1.1.35
   3-Oxooctadecanoyl-CoA + H+ + NADH <=> (S)-3-Hydroxyoctadecanoyl-CoA + NAD+  (cytosol)
   Genes: WP_012948027.1 or WP_012948054.1 or WP_012950107.1

51. 3-hydroxyacyl-CoA dehydrogenase (3-oxooctadecanoyl-CoA), EC 1.1.1.35
   (S)-3-Hydroxyoctadecanoyl-CoA + NAD+ => 3-Oxooctadecanoyl-CoA + H+ + NADH  (cytosol)
   Genes: WP_012948027.1 or WP_012950960.1

Genes: WP_012946548.1, WP_012947132.1, WP_012948028.1, WP_012949825.1, WP_012950100.1, WP_012947082.1, WP_012950345.1, WP_012946398.1, WP_012946399.1, WP_012946400.1, WP_012947551.1, WP_012948297.1, WP_012948488.1, WP_012949773.1, WP_012950647.1, WP_012946393.1, WP_081449005.1, WP_012949533.1, WP_012947893.1, WP_012948198.1, WP_012949673.1, WP_012949775.1, WP_012950083.1, WP_012950960.1, WP_081448871.1, WP_012948027.1, WP_012948054.1, WP_012950107.1, WP_012950303.1, WP_012948569.1, WP_012949534.1, WP_012948528.1, WP_012947979.1, WP_012946395.1, WP_012949531.1